Pyruvate metabolism - Sulfuricella denitrificans
KEGG pathway sdr00620
Organism: Sulfuricella denitrificans (Prokaryotes > Bacteria > Betaproteobacteria > Sulfuricella)
Genes are placed on KEGG's reference pathway by orthology. The organism may not use every step.
Class: Metabolism > Carbohydrate metabolism

Pyruvate oxidation, pyruvate => acetyl-CoA (module M00307, complete in this genome)
1. Pyruvate + Thiamin diphosphate => 2-(alpha-Hydroxyethyl)thiamine diphosphate. Pyruvate + Thiamin diphosphate <=> 2-(alpha-Hydroxyethyl)thiamine diphosphate + CO2 (R00014, EC 1.2.4.1). Catalysed by pyruvate dehydrogenase E1 component: aceE (SCD_n00855).
2. 2-(alpha-Hydroxyethyl)thiamine diphosphate + Enzyme N6-(lipoyl)lysine <=> [Dihydrolipoyllysine-residue acetyltransferase] S-acetyldihydrolipoyllysine + Thiamin diphosphate (R03270, EC 1.2.4.1). Catalysed by pyruvate dehydrogenase E1 component: aceE.
3. [Dihydrolipoyllysine-residue acetyltransferase] S-acetyldihydrolipoyllysine <=> Acetyl-CoA + Enzyme N6-(dihydrolipoyl)lysine. Acetyl-CoA + Enzyme N6-(dihydrolipoyl)lysine <=> CoA + [Dihydrolipoyllysine-residue acetyltransferase] S-acetyldihydrolipoyllysine (R02569, EC 2.3.1.12). Catalysed by pyruvate dehydrogenase E2 component (dihydrolipoyllysine-residue acetyltransferase): SCD_n00854.
  Alternative to steps 1-3: Pyruvate => Acetyl-CoA. Pyruvate + CoA + NAD+ <=> Acetyl-CoA + CO2 + NADH + H+ (R00209, EC 1.2.1.104). Catalysed by pyruvate dehydrogenase E1 component: aceE; dihydrolipoyl dehydrogenase: lpdA3 (SCD_n01502), SCD_n00853, SCD_n02704; pyruvate dehydrogenase E2 component (dihydrolipoyllysine-residue acetyltransferase): SCD_n00854. Alternatively: 2 Reduced ferredoxin + Acetyl-CoA + CO2 + 2 H+ <=> 2 Oxidized ferredoxin + Pyruvate + CoA (R01196, EC 1.2.7.1). Catalysed by pyruvate-ferredoxin/flavodoxin oxidoreductase: SCD_n02228. Alternatively: Pyruvate + CoA + Oxidized flavodoxin <=> Acetyl-CoA + CO2 + Reduced flavodoxin (R10866, EC 1.2.8.1). Catalysed by pyruvate-ferredoxin/flavodoxin oxidoreductase: SCD_n02228.
4. Enzyme N6-(dihydrolipoyl)lysine <=> Enzyme N6-(lipoyl)lysine. Enzyme N6-(dihydrolipoyl)lysine + NAD+ <=> Enzyme N6-(lipoyl)lysine + NADH + H+ (R07618, EC 1.8.1.4). Catalysed by dihydrolipoyl dehydrogenase: lpdA3, SCD_n00853, SCD_n02704.

CAM (Crassulacean acid metabolism), light (module M00169, complete in this genome)
1. (S)-Malate <=> Pyruvate + CO2. (S)-Malate + NADP+ <=> Pyruvate + CO2 + NADPH + H+ (R00216, EC 1.1.1.40). Catalysed by malate dehydrogenase (oxaloacetate-decarboxylating)(NADP+): SCD_n01493.
2. Pyruvate <=> Phosphoenolpyruvate. ATP + Pyruvate + Orthophosphate <=> AMP + Phosphoenolpyruvate + Diphosphate (R00206, EC 2.7.9.1). Catalysed by pyruvate, orthophosphate dikinase: SCD_n02724.

Further reactions
  Phosphoenolpyruvate => Oxaloacetate. Orthophosphate + Oxaloacetate <=> H2O + Phosphoenolpyruvate + CO2 (R00345, EC 4.1.1.31). Catalysed by phosphoenolpyruvate carboxylase: SCD_n02039.
  Acetyl phosphate <=> Acetate. ATP + Acetate <=> ADP + Acetyl phosphate (R00315, EC 2.7.2.1). Catalysed by acetate kinase: SCD_n00705.
  Phosphoenolpyruvate => Pyruvate. ATP + Pyruvate <=> ADP + Phosphoenolpyruvate (R00200, EC 2.7.1.40). Catalysed by pyruvate kinase: pyk (SCD_n02847).
  Acetyl phosphate => Acetate. Acetyl phosphate + H2O <=> Acetate + Orthophosphate (R00317, EC 3.6.1.7). Catalysed by acylphosphatase: SCD_n01873.
  Acetate <=> Acetyl adenylate. ATP + Acetate <=> Diphosphate + Acetyl adenylate (R00316, EC 6.2.1.1). Catalysed by acetyl-CoA synthetase: acs (SCD_n01957).
  Acetyl adenylate <=> Acetyl-CoA. Acetyl adenylate + CoA <=> AMP + Acetyl-CoA (R00236, EC 6.2.1.1). Catalysed by acetyl-CoA synthetase: acs.
  Pyruvate => Oxaloacetate. ATP + Pyruvate + HCO3- <=> ADP + Orthophosphate + Oxaloacetate (R00344, EC 6.4.1.1). Catalysed by pyruvate carboxylase subunit A: SCD_n01539; pyruvate carboxylase subunit B: SCD_n01540.
  Acetyl-CoA => Malonyl-CoA. ATP + Acetyl-CoA + HCO3- <=> ADP + Orthophosphate + Malonyl-CoA (R00742, EC 6.4.1.2). Catalysed by acetyl-CoA carboxylase, biotin carboxylase subunit: accC (SCD_n02785); acetyl-CoA carboxylase carboxyl transferase subunit alpha: accA (SCD_n01821); acetyl-CoA carboxylase carboxyl transferase subunit beta: SCD_n00885; acetyl-CoA carboxylase biotin carboxyl carrier protein: accB (SCD_n02786).
  Acetyl-CoA => alpha-Isopropylmalate. alpha-Isopropylmalate + CoA <=> Acetyl-CoA + 3-Methyl-2-oxobutanoic acid + H2O (R01213, EC 2.3.3.13). Catalysed by 2-isopropylmalate synthase: SCD_n00182, leuA (SCD_n00823).
  Phosphoenolpyruvate => Pyruvate. Nucleoside triphosphate + Pyruvate <=> NDP + Phosphoenolpyruvate (R02320, EC 2.7.1.40). Catalysed by pyruvate kinase: pyk.
  Oxaloacetate <=> Phosphoenolpyruvate. Diphosphate + Oxaloacetate <=> Orthophosphate + Phosphoenolpyruvate + CO2 (R00346, EC 4.1.1.38). Catalysed by phosphoenolpyruvate carboxykinase (diphosphate): SCD_n01561.
  (S)-Malate <=> Fumarate. (S)-Malate <=> Fumarate + H2O (R01082, EC 4.2.1.2). Catalysed by fumarate hydratase, class I: SCD_n01736.
  Ethanol <=> Acetaldehyde. Ethanol + NAD+ <=> Acetaldehyde + NADH + H+ (R00754, EC 1.1.1.1). Catalysed by S-(hydroxymethyl)glutathione dehydrogenase / alcohol dehydrogenase: SCD_n02236.
  (R)-S-Lactoylglutathione => (R)-Lactate. (R)-S-Lactoylglutathione + H2O <=> Glutathione + (R)-Lactate (R01736, EC 3.1.2.6). Catalysed by hydroxyacylglutathione hydrolase: SCD_n01165, ycbL (SCD_n02071), SCD_n00141.
  (R)-S-Lactoylglutathione <=> Methylglyoxal. (R)-S-Lactoylglutathione <=> Glutathione + Methylglyoxal (R02530, EC 4.4.1.5). Catalysed by lactoylglutathione lyase: gloA (SCD_n02564).

Modules complete in this genome
  Pyruvate oxidation, pyruvate => acetyl-CoA (M00307)
  CAM (Crassulacean acid metabolism), light (M00169)
